Organism: Oryza alta
Source: MapMan bin assignment (PLAZA 5.0)

Genes assigned to this bin (5):
GWHGAZTO044681 GWHGAZTO046445 GWHGAZTO046457 GWHGAZTO093369 GWHGAZTO093370

MapMan bin: Protein biosynthesis > ribosome biogenesis > small ribosomal subunit (SSU) > SSU proteome > component RPS13
Identifier: 17.1.3.1.14
Parent bin: Protein biosynthesis > ribosome biogenesis > small ribosomal subunit (SSU) > SSU proteome
